Lipid IV(A) biosynthesis in Roseateles aquatilis

Class: Glycolipid biosynthesis. Proteins placed by automatic annotation (unreviewed entries).

Sub-pathway: lipid IV(A) from (3R)-3-hydroxytetradecanoyl-[acyl-carrier-protein] and UDP-N-acetyl-alpha-D-glucosamine
Step 1 of 6: acyl-[acyl-carrier-protein]--UDP-N-acetylglucosamine O-acyltransferase (EC 2.3.1.129). Genes: lpxA (CDN99_01945, A0A246JL16)
  a (3R)-hydroxyacyl-[ACP] + UDP-N-acetyl-alpha-D-glucosamine = a UDP-3-O-[(3R)-3-hydroxyacyl]-N-acetyl-alpha-D-glucosamine + holo-[ACP] [RHEA:67812]
Step 2 of 6: UDP-3-O-acyl-N-acetylglucosamine deacetylase (EC 3.5.1.108). Genes: lpxC (CDN99_04665, A0A246JM67)
  a UDP-3-O-[(3R)-3-hydroxyacyl]-N-acetyl-alpha-D-glucosamine + H2O = a UDP-3-O-[(3R)-3-hydroxyacyl]-alpha-D-glucosamine + acetate [RHEA:67816]
Step 4 of 6: UDP-2,3-diacylglucosamine diphosphatase (EC 3.6.1.54). Genes: lpxH (CDN99_10490, A0A246JG79)
  UDP-2-N,3-O-bis[(3R)-3-hydroxytetradecanoyl]-alpha-D-glucosamine + H2O = 2-N,3-O-bis[(3R)-3-hydroxytetradecanoyl]-alpha-D-glucosaminyl 1-phosphate + UMP + 2 H(+) [RHEA:25213]
Step 6 of 6: tetraacyldisaccharide 4'-kinase (EC 2.7.1.130). Genes: lpxK (CDN99_10380, A0A246JG06)
  a lipid A disaccharide + ATP = a lipid IVA + ADP + H(+) [RHEA:67840]
